Organism: Punica granatum
Source: MapMan bin assignment (PLAZA 5.0)

Genes assigned to this bin (12):
PGR142G1443, PGR119G0766, PGR004G0755, PGR102G2852, PGR142G3170, PGR102G1509, PGR044G2278, PGR102G0564, PGR102G0221, PGR102G3158, PGR102G1360, PGR042G0831

MapMan bin: Protein modification > phosphorylation > TKL protein kinase superfamily > protein kinase (PERK)
Identifier: 18.4.1.22
Parent bin: Protein modification > phosphorylation > TKL protein kinase superfamily
